Organism: Aeromonas diversa CDC 2478-85. Proteins placed by automatic annotation (unreviewed entries).

Member: aconitate hydratase (EC 4.2.1.3); 2-methylcitrate dehydratase (EC 4.2.1.79). Genes: prpD (G114_09975, N9VL73)
  citrate = D-threo-isocitrate [RHEA:10336]
  (2S,3S)-2-methylcitrate = 2-methyl-cis-aconitate + H2O [RHEA:17725]
Member: aconitate hydratase (EC 4.2.1.3); 2-methylisocitrate dehydratase (EC 4.2.1.99). Genes: G114_03598 (N9VDB3)
  citrate = D-threo-isocitrate [RHEA:10336]
  (2S,3R)-3-hydroxybutane-1,2,3-tricarboxylate = 2-methyl-cis-aconitate + H2O [RHEA:17941]
Member: methylisocitrate lyase (EC 4.1.3.30). Genes: prpB (G114_09965, N9U134)
  (2S,3R)-3-hydroxybutane-1,2,3-tricarboxylate = pyruvate + succinate [RHEA:16809]

Pathway: propanoate degradation (organic acid metabolism) in Aeromonas diversa CDC 2478-85.
